L-methionine biosynthesis via salvage pathway in Aurantiacibacter atlanticus

Class: Amino-acid biosynthesis. Proteins placed by automatic annotation (unreviewed entries).

Sub-pathway: S-methyl-5-thio-alpha-D-ribose 1-phosphate from S-methyl-5'-thioadenosine (phosphorylase route)
Step 1 of 1: S-methyl-5'-thioadenosine phosphorylase (EC 2.4.2.28). Genes: mtnP (CP97_12390, A0A0H4VZQ2)
  S-methyl-5'-thioadenosine + phosphate = 5-(methylsulfanyl)-alpha-D-ribose 1-phosphate + adenine [RHEA:11852]
